Cellular respiration > glycolysis > cytosolic glycolysis > glyceraldehyde 3-phosphate dehydrogenase activities > NADP-dependent glyceraldehyde 3-phosphate dehydrogenase
Solanum tuberosum, MapMan bin assignment (PLAZA 5.0)

Identifier: 2.1.1.4.2
Parent bin: Cellular respiration > glycolysis > cytosolic glycolysis > glyceraldehyde 3-phosphate dehydrogenase activities

Genes assigned to this bin (1):
- PGSC0003DMG400011132
